Organism: Rattus norvegicus (translated from human by orthology)

Regulation collected from pathway and interaction resources:
A0A0G2JSI8 regulates transcription of [this gene product] [HTRIdb; PMID 20610535]
Foxp3 regulates transcription of [this gene product] [HTRIdb; PMID 20554955]

Target: Slc6a15
Identifier: Q08469
Protein name: Sodium-dependent neutral amino acid transporter B(0)AT2